A KEGG organism pathway
Organism: Polaromonas vacuolata (Prokaryotes > Bacteria > Betaproteobacteria > Polaromonas)
The steps and any description are KEGG's general ones. This genome's genes are matched to them by orthology.

Reaction sequence 1:
1. L-Glutamate => L-Glutamyl-tRNA(Glu). tRNA(Glu) + L-Glutamate + ATP <=> L-Glutamyl-tRNA(Glu) + Diphosphate + AMP (R05578, EC 6.1.1.17). Catalysed by glutamyl-tRNA synthetase: gltX (HC248_02643).
2. L-Glutamyl-tRNA(Glu) => (S)-4-Amino-5-oxopentanoate. L-Glutamyl-tRNA(Glu) + NADPH + H+ <=> (S)-4-Amino-5-oxopentanoate + tRNA(Glu) + NADP+ (R04109, EC 1.2.1.70). Catalysed by glutamyl-tRNA reductase: hemA_1 (HC248_00536).
3. (S)-4-Amino-5-oxopentanoate => 5-Aminolevulinate. 5-Aminolevulinate <=> (S)-4-Amino-5-oxopentanoate (R02272, EC 5.4.3.8). Catalysed by glutamate-1-semialdehyde 2,1-aminomutase: hemL (HC248_03049).
4. 5-Aminolevulinate => Porphobilinogen. 2 5-Aminolevulinate <=> Porphobilinogen + 2 H2O (R00036, EC 4.2.1.24). Catalysed by porphobilinogen synthase: hemB (HC248_00148).
5. Porphobilinogen => Hydroxymethylbilane. 4 Porphobilinogen + H2O <=> Hydroxymethylbilane + 4 Ammonia (R00084, EC 2.5.1.61). Catalysed by hydroxymethylbilane synthase: hemC (HC248_00764).
6. Hydroxymethylbilane => Uroporphyrinogen III. Hydroxymethylbilane <=> Uroporphyrinogen III + H2O (R03165, EC 4.2.1.75). Catalysed by uroporphyrinogen III methyltransferase / synthase: hemX (HC248_00766).
7. Uroporphyrinogen III => Coproporphyrinogen III. Uroporphyrinogen III <=> Coproporphyrinogen III + 4 CO2 (R03197, EC 4.1.1.37). Catalysed by uroporphyrinogen decarboxylase: hemE (HC248_00444).
8. Coproporphyrinogen III => Protoporphyrinogen IX. Coproporphyrinogen III + Oxygen <=> Protoporphyrinogen IX + 2 CO2 + 2 H2O (R03220, EC 1.3.3.3). Catalysed by coproporphyrinogen III oxidase: hemF (HC248_01865).
9. Protoporphyrinogen IX => Protoporphyrin. Protoporphyrinogen IX + 3 Acceptor <=> Protoporphyrin + 3 Reduced acceptor (R12605, EC 1.3.99.-). Catalysed by protoporphyrinogen IX oxidase: HC248_00149.
10. Protoporphyrin => Heme. Protoporphyrin + Fe2+ <=> Heme + 2 H+ (R00310, EC 4.98.1.1). Catalysed by protoporphyrin/coproporphyrin ferrochelatase: hemH (HC248_02482).

Reaction sequence 2:
1. Cob(II)yrinate a,c diamide => Adenosyl cobyrinate a,c diamide. 2 ATP + 2 Cob(II)yrinate a,c diamide + [Reduced NADPH---hemoprotein reductase] <=> 2 Triphosphate + 2 Adenosyl cobyrinate a,c diamide + [Oxidized NADPH---hemoprotein reductase] (R12184, EC 2.5.1.17). Catalysed by cob(I)alamin adenosyltransferase: cobO_1 (HC248_00050); cob(I)alamin adenosyltransferase: cobO_2 (HC248_02564).
2. Adenosyl cobyrinate a,c diamide => Adenosyl cobyrinate hexaamide. Adenosyl cobyrinate a,c diamide + 4 L-Glutamine + 4 ATP + 4 H2O <=> Adenosyl cobyrinate hexaamide + 4 L-Glutamate + 4 Orthophosphate + 4 ADP (R05225, EC 6.3.5.10). Catalysed by adenosylcobyric acid synthase: cobQ (HC248_02566).
3. Adenosyl cobyrinate hexaamide => Adenosyl cobinamide. ATP + Adenosyl cobyrinate hexaamide + (R)-1-Aminopropan-2-ol <=> ADP + Orthophosphate + Adenosyl cobinamide (R07302, EC 6.3.1.10). Catalysed by adenosylcobinamide-phosphate synthase: cbiB (HC248_00986), cobD (HC248_02568).
4. Adenosyl cobinamide => Adenosyl cobinamide phosphate. Adenosyl cobinamide + ATP <=> Adenosyl cobinamide phosphate + ADP (R05221, EC 2.7.1.156). Catalysed by adenosylcobinamide kinase / adenosylcobinamide-phosphate guanylyltransferase: cobP (HC248_01310). Alternatively: Adenosyl cobinamide + GTP <=> Adenosyl cobinamide phosphate + GDP (R06558, EC 2.7.1.156). Catalysed by adenosylcobinamide kinase / adenosylcobinamide-phosphate guanylyltransferase: cobP.
- Alternative to steps 3-4: Adenosyl cobyrinate hexaamide => Adenosyl cobinamide phosphate. Adenosyl cobyrinate hexaamide + D-1-Aminopropan-2-ol O-phosphate + ATP <=> Adenosyl cobinamide phosphate + ADP + Orthophosphate (R06529, EC 6.3.1.10). Catalysed by adenosylcobinamide-phosphate synthase: cbiB, cobD.
5. Adenosyl cobinamide phosphate => Adenosine-GDP-cobinamide. Adenosyl cobinamide phosphate + GTP <=> Adenosine-GDP-cobinamide + Diphosphate (R05222, EC 2.7.7.62). Catalysed by adenosylcobinamide kinase / adenosylcobinamide-phosphate guanylyltransferase: cobP.
6. New starting compound: Dimethylbenzimidazole => N1-(5-Phospho-alpha-D-ribosyl)-5,6-dimethylbenzimidazole. Nicotinate D-ribonucleotide + Dimethylbenzimidazole <=> Nicotinate + N1-(5-Phospho-alpha-D-ribosyl)-5,6-dimethylbenzimidazole + H+ (R04148, EC 2.4.2.21). Catalysed by nicotinate-nucleotide--dimethylbenzimidazole phosphoribosyltransferase: cobT (HC248_01306).
7. N1-(5-Phospho-alpha-D-ribosyl)-5,6-dimethylbenzimidazole => alpha-Ribazole. N1-(5-Phospho-alpha-D-ribosyl)-5,6-dimethylbenzimidazole + H2O <=> alpha-Ribazole + Orthophosphate (R04594, EC 3.1.3.73). Catalysed by alpha-ribazole phosphatase: pspB (HC248_01304).
8. Adenosine-GDP-cobinamide + alpha-Ribazole => Cobamide coenzyme. Cobamide coenzyme + GMP <=> Adenosine-GDP-cobinamide + alpha-Ribazole (R05223, EC 2.7.8.26). Catalysed by adenosylcobinamide-GDP ribazoletransferase: cobS_1 (HC248_01305).

Reaction sequence 3:
1. Uroporphyrinogen III => Precorrin 2. 2 S-Adenosyl-L-methionine + Uroporphyrinogen III <=> 2 S-Adenosyl-L-homocysteine + Precorrin 2 (R03194, EC 2.1.1.107). Catalysed by uroporphyrin-III C-methyltransferase: cysG_1 (HC248_02252); uroporphyrinogen III methyltransferase / synthase: hemX.
2. Precorrin 2 => Precorrin 3A. S-Adenosyl-L-methionine + Precorrin 2 <=> S-Adenosyl-L-homocysteine + Precorrin 3A + H+ (R03948, EC 2.1.1.130). Catalysed by precorrin-2/cobalt-factor-2 C20-methyltransferase: cobI (HC248_02554).
3. Precorrin 3A => Precorrin 3B. Precorrin 3A + Oxygen + NADH + H+ <=> Precorrin 3B + NAD+ + H2O (R05217, EC 1.14.13.83). Catalysed by precorrin-3B synthase: sir_2 (HC248_02556).
4. Precorrin 3B => Precorrin 4. S-Adenosyl-L-methionine + Precorrin 3B <=> S-Adenosyl-L-homocysteine + Precorrin 4 (R05180, EC 2.1.1.131). Catalysed by precorrin-3B C17-methyltransferase / cobalt-factor III methyltransferase: cobJ (HC248_02553).
5. Precorrin 4 => Precorrin 5. S-Adenosyl-L-methionine + Precorrin 4 <=> S-Adenosyl-L-homocysteine + Precorrin 5 (R05181, EC 2.1.1.133). Catalysed by precorrin-4/cobalt-precorrin-4 C11-methyltransferase: cobM (HC248_02549).
6. Precorrin 5 => Precorrin 6X. Precorrin 6X + Acetate + S-Adenosyl-L-homocysteine <=> Precorrin 5 + S-Adenosyl-L-methionine + H2O (R05219, EC 2.1.1.152). Catalysed by precorrin-6A synthase: cysG_2 (HC248_02548).
7. Precorrin 6X => Precorrin 6Y. Precorrin 6Y + NADP+ <=> Precorrin 6X + NADPH + H+ (R05150, EC 1.3.1.54). Catalysed by precorrin-6A/cobalt-precorrin-6A reductase: cobK (HC248_02552).
8. Precorrin 6Y => Precorrin 8X. 2 S-Adenosyl-L-methionine + Precorrin 6Y <=> 2 S-Adenosyl-L-homocysteine + Precorrin 8X + CO2 (R05149, EC 2.1.1.132). Catalysed by precorrin-6B C5,15-methyltransferase / cobalt-precorrin-6B C5,C15-methyltransferase: cobL (HC248_02551).
9. Precorrin 8X <=> Hydrogenobyrinate (R05177, EC 5.4.99.61). Catalysed by precorrin-8X/cobalt-precorrin-8 methylmutase: cobH (HC248_02555).
10. Hydrogenobyrinate => Hydrogenobyrinate a,c diamide. Hydrogenobyrinate + 2 L-Glutamine + 2 ATP + 2 H2O <=> Hydrogenobyrinate a,c diamide + 2 Orthophosphate + 2 L-Glutamate + 2 ADP (R05224, EC 6.3.5.9). Catalysed by cobyrinic acid a,c-diamide synthase: cbiA (HC248_02565).
11. Hydrogenobyrinate a,c diamide => Cob(II)yrinate a,c diamide. Hydrogenobyrinate a,c diamide + Cobalt ion + ATP + H2O <=> Cob(II)yrinate a,c diamide + Orthophosphate + ADP + H+ (R05227, EC 6.6.1.2). Catalysed by cobaltochelatase CobN: cobN (HC248_02562).

Reaction sequence 4 (genes listed for only part of it):
1. Uroporphyrinogen III => Precorrin 2. Reaction R03194 (cysG_1, hemX), as in step 1 of reaction sequence 3.
2. Precorrin 2 => Sirohydrochlorin. Reaction R03947. No gene is listed for this step.
3. Sirohydrochlorin => Cobalt-sirohydrochlorin. Sirohydrochlorin + Cobalt ion <=> Cobalt-sirohydrochlorin + 2 H+ (R05807, EC 4.99.1.3). Catalysed by sirohydrochlorin cobaltochelatase: cbiX (HC248_01743).
4. Cobalt-sirohydrochlorin => Cobalt-factor III. Cobalt-sirohydrochlorin + S-Adenosyl-L-methionine <=> Cobalt-factor III + S-Adenosyl-L-homocysteine (R05808, EC 2.1.1.151). Catalysed by precorrin-2/cobalt-factor-2 C20-methyltransferase: cobI.
5. Cobalt-factor III => Cobalt-precorrin 4. S-Adenosyl-L-methionine + Cobalt-factor III + Reduced acceptor <=> S-Adenosyl-L-homocysteine + Cobalt-precorrin 4 + Acceptor (R11580, EC 2.1.1.272). Catalysed by precorrin-3B C17-methyltransferase / cobalt-factor III methyltransferase: cobJ.
6. Cobalt-precorrin 4 => Cobalt-precorrin 5A. Cobalt-precorrin 4 + S-Adenosyl-L-methionine <=> Cobalt-precorrin 5A + S-Adenosyl-L-homocysteine (R05810, EC 2.1.1.271). Catalysed by precorrin-4/cobalt-precorrin-4 C11-methyltransferase: cobM.
7. Cobalt-precorrin 5A => Cobalt-precorrin 5B. Cobalt-precorrin 5A + H2O <=> Cobalt-precorrin 5B + Acetaldehyde (R07772, EC 3.7.1.12). Catalysed by cobalt-precorrin 5A hydrolase: HC248_02550.
8. Cobalt-precorrin 5B => Cobalt-precorrin 6. Reaction R07773. No gene is listed for this step.
9. Cobalt-precorrin 6 => Cobalt-dihydro-precorrin 6. Cobalt-precorrin 6 + NADH + H+ <=> Cobalt-dihydro-precorrin 6 + NAD+ (R05812, EC 1.3.1.106). Catalysed by precorrin-6A/cobalt-precorrin-6A reductase: cobK.
10. Cobalt-dihydro-precorrin 6 => Cobalt-precorrin 7. Cobalt-dihydro-precorrin 6 + S-Adenosyl-L-methionine <=> Cobalt-precorrin 7 + S-Adenosyl-L-homocysteine + CO2 (R07774, EC 2.1.1.196). Catalysed by precorrin-6B C5,15-methyltransferase / cobalt-precorrin-6B C5,C15-methyltransferase: cobL.
11. Cobalt-precorrin 7 => Cobalt-precorrin 8. Cobalt-precorrin 7 + S-Adenosyl-L-methionine <=> Cobalt-precorrin 8 + S-Adenosyl-L-homocysteine (R07775, EC 2.1.1.289). Catalysed by precorrin-6B C5,15-methyltransferase / cobalt-precorrin-6B C5,C15-methyltransferase: cobL.
12. Cobalt-precorrin 8 <=> Cobyrinate (R05814, EC 5.4.99.60). Catalysed by precorrin-8X/cobalt-precorrin-8 methylmutase: cobH.
13. Cobyrinate => Cob(II)yrinate a,c diamide. Cobyrinate + 2 L-Glutamine + 2 ATP + 2 H2O <=> Cob(II)yrinate a,c diamide + 2 L-Glutamate + 2 ADP + 2 Orthophosphate (R05815, EC 6.3.5.11). Catalysed by cobyrinic acid a,c-diamide synthase: cbiA.

Further reactions:
- Coproporphyrin III => Fe-coproporphyrin III. Fe-coproporphyrin III + 2 H+ <=> Coproporphyrin III + Fe2+ (R11329, EC 4.99.1.9). Catalysed by protoporphyrin/coproporphyrin ferrochelatase: hemH.
- Cob(I)yrinate a,c diamide => Adenosyl cobyrinate a,c diamide. Cob(I)yrinate a,c diamide + ATP <=> Adenosyl cobyrinate a,c diamide + Triphosphate (R05220, EC 2.5.1.17). Catalysed by cob(I)alamin adenosyltransferase: cobO_1; cob(I)alamin adenosyltransferase: cobO_2.
- Uroporphyrinogen I => Coproporphyrinogen I. Uroporphyrinogen I <=> Coproporphyrinogen I + 4 CO2 (R04972, EC 4.1.1.37). Catalysed by uroporphyrinogen decarboxylase: hemE.
- Protoporphyrin => Magnesium protoporphyrin. ATP + Protoporphyrin + Magnesium cation + H2O <=> ADP + Orthophosphate + Magnesium protoporphyrin + 2 H+ (R03877, EC 6.6.1.1). Catalysed by magnesium chelatase subunit I: bchI (HC248_02561).
- Fe2+ => Fe3+. Oxygen + 4 Fe2+ + 4 H+ <=> 4 Fe3+ + 2 H2O (R00078, EC 1.16.3.1). Catalysed by bacterioferritin: bfr (HC248_02679).
- Heme => Heme O. Heme + H2O + trans,trans-Farnesyl diphosphate <=> Heme O + Diphosphate (R07411, EC 2.5.1.141). Catalysed by heme o synthase: ctaB (HC248_02756).
- Heme O => Heme A. Heme O + H2O + 2 Acceptor <=> Heme A + 2 Reduced acceptor (R07412, EC 1.17.99.9). Catalysed by heme a synthase: ctaA (HC248_02757).
- Cob(I)alamin => Cobamide coenzyme. ATP + Cob(I)alamin <=> Triphosphate + Cobamide coenzyme (R01492, EC 2.5.1.17). Catalysed by cob(I)alamin adenosyltransferase: cobO_1; cob(I)alamin adenosyltransferase: cobO_2.
- Cobinamide => Adenosyl cobinamide. ATP + Cobinamide <=> Triphosphate + Adenosyl cobinamide (R07268, EC 2.5.1.17). Catalysed by cob(I)alamin adenosyltransferase: cobO_1; cob(I)alamin adenosyltransferase: cobO_2.

Compounds on the reference map, across all species:
L-Glutamate; Heme; Glycine; L-Threonine; Cobamide coenzyme; 5-Aminolevulinate; Bilirubin; Biliverdin; Cytochrome c; Cob(II)alamin; Siroheme; Cob(I)alamin; Porphobilinogen; Aquacob(III)alamin; Hydroxymethylbilane; Uroporphyrinogen III; Protoporphyrinogen IX; Hemoglobin; Chlorophyllide; Protoporphyrin; Precorrin 2; Uroporphyrin III; 4,5-Dioxopentanoate; Cyanocobalamin; Protochlorophyllide; L-Glutamyl-tRNA(Glu); Transferrin[Fe(II)]2; Dimethylbenzimidazole; Transferrin[Fe(III)]2; (R)-1-Aminopropan-2-ol; Coproporphyrinogen III; Aminoimidazole ribotide; Magnesium protoporphyrin; (S)-4-Amino-5-oxopentanoate; D-1-Aminopropan-2-ol O-phosphate; Magnesium protoporphyrin monomethyl ester; N1-(5-Phospho-alpha-D-ribosyl)-5,6-dimethylbenzimidazole; Chlorophyll a; Chlorophyll b; Uroporphyrinogen I; Uroporphyrin I; Coproporphyrinogen I; Coproporphyrin I; Coproporphyrin III; Precorrin 3A; Cobyrinate; Cobinamide; alpha-Ribazole; Coenzyme F430; Sirohydrochlorin; Apoferritin; Apotransferrin; Oxyhemoglobin; Myoglobin; Cytochrome a; Catalase; Peroxidase; (3Z)-Phycocyanobilin; Bilirubin beta-diglucuronide; L-Urobilinogen; I-Urobilinogen; D-Urobilinogen; L-Urobilin; Urobilin; D-Urobilin; Pheophytin a; Bacteriopheophytin; (3Z)-Phycoerythrobilin; (3Z)-Phytochromobilin; Precorrin 6Y; Precorrin 6X; Hydrogenobyrinate; Precorrin 3B; Precorrin 4; Precorrin 8X; Precorrin 5; Hydrogenobyrinate a,c diamide; Cob(II)yrinate a,c diamide; Cob(I)yrinate a,c diamide; Adenosyl cobyrinate a,c diamide; Adenosyl cobyrinate hexaamide; Adenosyl cobinamide; Adenosyl cobinamide phosphate; Adenosine-GDP-cobinamide; Bacteriochlorophyll a; Bacteriochlorophyll b; Cobalt-sirohydrochlorin; Cobalt-precorrin 4; Cobalt-precorrin 6; Cobalt-dihydro-precorrin 6; Cobalt-precorrin 8; 15,16-Dihydrobiliverdin; 13(1)-Hydroxy-magnesium-protoporphyrin IX 13-monomethyl ester; 13(1)-Oxo-magnesium-protoporphyrin IX 13-monomethyl ester; Divinylprotochlorophyllide; Divinyl chlorophyllide a; Divinylchlorophyll a; Zn-Bacteriochlorophyll a; L-Threonine O-3-phosphate; Fe2+; Fe3+; Heme A; Heme O; Cobalt-precorrin 5A; Cobalt-precorrin 5B; Cobalt-precorrin 7; 7(1)-Hydroxychlorophyllide a; Chlorophyllide b; Cobalt-factor III; Pheophorbide a; Red chlorophyll catabolite; Pyropheophorbide a; Primary fluorescent chlorophyll catabolite; 7(1)-Hydroxychlorophyll a; 3-Vinylbacteriochlorophyllide a; 3-Hydroxyethylbacteriochlorophyllide a; 3-Hydroxyethylchlorophyllide a; Bacteriochlorophyllide a; Bacteriochlorophyllide b; 8-Ethyl-12-methyl-3-vinylbacteriochlorophyllide d; Bacteriochlorophyllide d; Bacteriochlorophyllide c; Bacteriochlorophyll d; Bacteriochlorophyll c; Ferritin; 5-Oxo-delta-bilirubin; Geranylgeranyl bacteriochlorophyllide a; Fe-coproporphyrin III; 8,12-Diethyl-3-vinylbacteriochlorophyllide d; 12-Ethyl-8-propyl-3-vinylbacteriochlorophyllide d; 12-Ethyl-8-isobutyl-3-vinylbacteriochlorophyllide d; 8-Ethyl-12-methylbacteriochlorophyllide d; 8,12-Diethylbacteriochlorophyllide d; 12-Ethyl-8-propylbacteriochlorophyllide d; 12-Ethyl-8-isobutylbacteriochlorophyllide d; Geranylgeranyl bacteriochlorophyllide b; Nickel-sirohydrochlorin; Nickel-sirohydrochlorin a,c-diamide; 15,17(3)-Seco-F430-17(3)-acid; Bacteriochlorophyllide e; Biliverdin-IX-delta; Biliverdin-IX-beta; 5-Hydroxybenzimidazole; 12,18-Didecarboxysiroheme; Dihydro-heme d1; Heme d1; 5-Methoxybenzimidazole; 5-Methoxy-6-methylbenzimidazole

This pathway is Porphyrin metabolism - Polaromonas vacuolata.
KEGG pathway pvac00860
Class: Metabolism > Metabolism of cofactors and vitamins

Porphyrins are a group of chemical compounds with the backbone ring structure consisting of four linked pyrrole units. Metal complexes of porphyrins, as well as those of corrinoids with the one-carbon shorter ring structure, play important biological roles. They include iron-containing heme, magnesium-containing chlorophyll, nickel-containing coenzyme F430 and cobalt-containing cobamide (such as vitamin B12 coenzyme) as shown in this map.

Modules complete in this genome:
- Heme biosynthesis, plants and bacteria, glutamate => heme (M00121)
- Cobalamin biosynthesis, cobyrinate a,c-diamide => cobalamin (M00122)

Related pathways:
- Purine metabolism; Alanine, aspartate and glutamate metabolism; Glycine, serine and threonine metabolism; Riboflavin metabolism
